Organism: Tetrapisispora phaffii CBS 4417. Proteins placed by automatic annotation (unreviewed entries).

Sub-pathway: protein N(6)-(lipoyl)lysine from octanoyl-[acyl-carrier-protein]
Step 1 of 2: lipoyl(octanoyl) transferase (EC 2.3.1.181). Genes: TPHA0C02280 (TPHA_0C02280, G8BRK5)
  octanoyl-[ACP] + L-lysyl-[protein] = N(6)-octanoyl-L-lysyl-[protein] + holo-[ACP] + H(+) [RHEA:17665]
Step 2 of 2: lipoyl synthase (EC 2.8.1.8). Genes: TPHA0A01130 (TPHA_0A01130, G8BMR9)
  [[Fe-S] cluster scaffold protein carrying a second [4Fe-4S](2+) cluster] + N(6)-octanoyl-L-lysyl-[protein] + 2 oxidized [2Fe-2S]-[ferredoxin] + 2 S-adenosyl-L-methionine + 4 H(+) = [[Fe-S] cluster scaffold protein] + N(6)-[(R)-dihydrolipoyl]-L-lysyl-[protein] + 4 Fe(3+) + 2 hydrogen sulfide + 2 5'-deoxyadenosine + 2 L-methionine + 2 reduced [2Fe-2S]-[ferredoxin] [RHEA:16585]

Pathway: protein lipoylation via endogenous pathway (protein modification) in Tetrapisispora phaffii CBS 4417.
